AGORA2 Dorea longicatena ERR1022309: Reactions with no subsystem
Organism: Dorea longicatena ERR1022309
13 reactions and 10 genes.

- ADP [cytosol] + 4 H+ [extracellular space] + phosphate [cytosol] -> ATP [cytosol] + H2O [cytosol] + 3 H+ [cytosol]. ATP synthase (four protons for one ATP) (EC 3.6.3.14), encoded by unknown gene and ERR1022309.contigs.RAST.CDS.2068 and unknown gene and ERR1022309.contigs.RAST.CDS.2070 and unknown genes and ERR1022309.contigs.RAST.CDS.2069 and ERR1022309.contigs.RAST.CDS.2071 and ERR1022309.contigs.RAST.CDS.2072.
- 2 H+ [cytosol] + 0.5 O2 [cytosol] + Ubiquinol-8 [cytosol] -> H2O [cytosol] + 2 H+ [extracellular space] + Ubiquinone-8 [cytosol]. cytochrome oxidase bd (ubiquinol-8: 2 protons) (EC 1.10.3.14), encoded by unknown genes and ERR1022309.contigs.RAST.CDS.592.
- Reduced ferredoxin -> Oxidized ferredoxin + Hydrogen in the cytosol. hydrogen:ferredoxin oxidoreductase (EC 1.12.7.2), no gene assigned.
- H+ + NADH + Ubiquinone-8 -> NAD+ + Ubiquinol-8 in the cytosol. NADH dehydrogenase (ubiquinone-8 ) (EC 1.6.5.3), encoded by ERR1022309.contigs.RAST.CDS.1614.
- 2 H+ [cytosol] + Nitrate [cytosol] + Ubiquinol-8 [cytosol] -> H2O [cytosol] + 2 H+ [extracellular space] + Nitrite [cytosol] + Ubiquinone-8 [cytosol]. Nitrate reductase (Ubiquinol-8) (EC 1.7.99.4), encoded by ERR1022309.contigs.RAST.CDS.2705 or (ERR1022309.contigs.RAST.CDS.932 and unknown genes.
- Dimethyl sulfoxide + Menaquinol 8 -> Dimethyl sulfide + H2O + Menaquinone 8 in the cytosol. Dimethyl sulfoxide reductase (Menaquinol 8) (EC 1.8.5.3), encoded by unknown genes and ERR1022309.contigs.RAST.CDS.1580.
- H+ + Menaquinone 8 + NADH -> Menaquinol 8 + NAD+ in the cytosol. NADH dehydrogenase (menaquinone-8 & 0 protons) (EC 1.6.5.3), encoded by ERR1022309.contigs.RAST.CDS.1614.
- 2 H+ [cytosol] + Menaquinol 8 [cytosol] + Nitrate [cytosol] -> H2O [cytosol] + 2 H+ [extracellular space] + Menaquinone 8 [cytosol] + Nitrite [cytosol]. Nitrate reductase (Menaquinol-8) (EC 1.7.99.4), encoded by ERR1022309.contigs.RAST.CDS.2705.
- 0.0030965 10-Formyltetrahydrofolate + 0.0030965 2-Demethylmenaquinone 8 + 0.0030965 5-Methyltetrahydrofolate + 0.0030965 acyl carrier protein + 0.025011 Peptidoglycan polymer (n subunits) + 0.0030965 Adenosylcobalamin + 0.42793 L-alanine + 0.0030965 S-Adenosyl-L-methionine + 0.2467 L-arginine + 0.20083 L-asparagine + 0.20083 L-aspartate + 40.1102 ATP + 0.0030965 calcium(2+) + 0.0030965 Chloride + 0.010648 cardiolipin (tetraoctadecanoyl, n-C18:0) + 0.010648 cardiolipin (14-methyl-hexadecanoyl, anteiso-C17) + 0.010648 cardiolipin (15-methyl-hexadecanoyl, iso-C17) + 0.0030965 CoA + 0.0030965 Co2+ + 0.084104 CTP + 0.0030965 Cu2+ + 0.076147 L-cysteine + 0.018757 dATP + 0.013287 dCTP + 0.013287 dGTP + DNA replication + 0.018757 dTTP + 0.0030965 FAD + 0.0030965 Fe2+ + 0.0030965 Fe3+ + 0.21909 L-glutamine + 0.21909 L-glutamate + 0.50987 Glycine + 0.001806 glycerol teichoic acid (n=45), linked, unsubstituted + 0.001806 glycerol teichoic acid (n=45), linked, D-ala substituted + 0.001806 glycerol teichoic acid (n=45), linked, glucose substituted + 0.0030965 Reduced glutathione + 0.13541 GTP + 35.5403 H2O + 0.079264 L-histidine + 0.2418 L-isoleucine + 0.0030965 potassium + 0.37539 L-leucine + 0.28544 L-lysine + 0.1278 L-methionine + 0.0030965 magnesium + 0.0030965 Mn2+ + 0.0030965 Menaquinone 8 + 0.0030965 NAD+ + 0.0030965 NADP+ + 0.010648 phosphatidylethanolamine (dioctadecanoyl, n-C18:0) + 0.010648 Phosphatidylethanolamine (14-methyl-hexadecanoyl, anteiso-C17) + 0.010648 Phosphatidylethanolamine (15-methyl-hexadecanoyl, iso-C17) + 0.010648 Phosphatidylglycerol (dioctadecanoyl, n-C18:0) + 0.010648 Phosphatidylglycerol (14-methyl-hexadecanoyl, anteiso-C17) + 0.010648 Phosphatidylglycerol (15-methyl-hexadecanoyl, iso-C17) + 0.15452 L-phenylalanine + 0.0030965 Protoheme + 0.18435 L-proline + Protein biosynthesis + 0.0030965 Putrescine + 0.0030965 Pyridoxal 5-phosphate + 0.0030965 Ubiquinone-8 + 0.0030965 Riboflavin + RNA transcription + 0.17946 L-serine + 0.0030965 Siroheme + 0.0030965 sulfate + 0.0030965 Spermidine + 0.001885 minor teichoic acid (acetylgalactosamine glucose phosphate, n=30) + 0.0030965 5,6,7,8-Tetrahydrofolate + 0.0030965 Thiamine diphosphate + 0.21107 L-threonine + 0.047202 L-tryptophan + 0.12068 L-tyrosine + 0.025011 Undecaprenyl diphosphate + 0.090832 UTP + 0.35223 L-valine + 0.0030965 Zinc -> 0.025011 Peptidoglycan polymer (n-1 subunits) + 40 ADP + 0.0030965 apoprotein + Produced biomass + 0.0030965 Cobinamide + 0.0030965 5,6-Dimethylbenzimidazole + 40 H+ + 39.9969 phosphate + 0.48461 Diphosphate in the cytosol. bio1, no gene assigned.
- H+ + Menaquinol 8 + Trimethylamine N-oxide -> H2O + Menaquinone 8 + trimethylamine in the cytosol. Trimethylamine N-oxide reductase (menaquinol 8) (EC 1.6.6.9), encoded by unknown genes and ERR1022309.contigs.RAST.CDS.1580.
- 2-Demethylmenaquinol 8 + Dimethyl sulfoxide -> 2-Demethylmenaquinone 8 + Dimethyl sulfide + H2O in the cytosol. Dimethyl sulfoxide reductase (Demethylmenaquinol 8) (EC 1.8.5.3), encoded by ERR1022309.contigs.RAST.CDS.1580 and unknown genes.
- 2-Demethylmenaquinone 8 + H+ + NADH -> 2-Demethylmenaquinol 8 + NAD+ in the cytosol. NADH dehydrogenase (demethylmenaquinone-8 & 0 protons) (EC 1.6.5.3), encoded by ERR1022309.contigs.RAST.CDS.1614.
- 2-Demethylmenaquinol 8 + H+ + Trimethylamine N-oxide -> 2-Demethylmenaquinone 8 + H2O + trimethylamine in the cytosol. Trimethylamine N-oxide reductase (demethylmenaquinol 8) (EC 1.6.6.9), encoded by ERR1022309.contigs.RAST.CDS.1580 and unknown genes.